DUMP biosynthesis in Aspergillus clavatus NRRL 1

Class: Pyrimidine metabolism. Proteins placed by automatic annotation (unreviewed entries).

Sub-pathway: dUMP from dCTP (dUTP route)
Step 2 of 2: dUTP diphosphatase (EC 3.6.1.23). Genes: ACLA_031370 (A1CRY3)
  dUTP + H2O = dUMP + diphosphate + H(+) [RHEA:10248]
